Organism: Mus musculus (translated from human by orthology)

Regulation collected from pathway and interaction resources:
Phosphorylation at Tyr201 by Txk [HPRD, KEA, PhosphoSite, SIGNOR, dbPTM, phosphoELM; PMID 9813138, 10842319, 9973379, 9175836]; Jak2 [HPRD, KEA, PhosphoNetworks, PhosphoSite, SIGNOR, phosphoELM; PMID 10842319, 9813138, 9973379]; Lck [HPRD, KEA, PhosphoSite, SIGNOR, phosphoELM; PMID 9973379, 10842319, 9813138]; Fyn [HPRD, KEA, PhosphoSite, SIGNOR, phosphoELM; PMID 9973379, 10842319, 9813138]; Txk [SIGNOR; PMID 9813138]
Phosphorylation at Tyr218 by Lck [KEA, PhosphoSite, REACH, SIGNOR; PMID 9973379]; Fyn [PhosphoSite, REACH, SIGNOR; PMID 9973379]

Target: Ctla4
Identifier: P09793
Protein name: Cytotoxic T-lymphocyte protein 4